Organism: Kribbella voronezhensis. Proteins placed by automatic annotation (unreviewed entries).

Sub-pathway: ppGpp from GTP
Step 1 of 2: GTP diphosphokinase (EC 2.7.6.5). Genes: EV138_5910 (A0A4R7SXN1)
  GTP + ATP = guanosine 3'-diphosphate 5'-triphosphate + AMP [RHEA:22088]

Pathway: ppGpp biosynthesis (purine metabolism) in Kribbella voronezhensis.
